Glycine, serine, alanine, and threonine metabolism in Paeniclostridium sordellii UMC4401
Subsystem of AGORA2 Paeniclostridium sordellii UMC4401, a genome-scale metabolic model of Paeniclostridium sordellii UMC4401, version 2.01. It holds 11 reactions and 13 genes.
Reactions are grouped by the subsystem they have in other AGORA2 strains.

1. aspartate-semialdehyde dehydrogenase, EC 1.2.1.11
   L-Aspartate 4-semialdehyde + Nicotinamide adenine dinucleotide phosphate + hydrogenphosphate ⇌ 4-Phospho-L-aspartate + proton + Nicotinamide adenine dinucleotide phosphate - reduced  (cytoplasm)
   Genes: Paeniclostridium_sordellii_UMC4401__.RAST.CDS.482

2. aspartate kinase, EC 2.7.2.4
   L-aspartate + ATP ⇌ 4-Phospho-L-aspartate + ADP  (cytoplasm)
   Genes: Paeniclostridium_sordellii_UMC4401__.RAST.CDS.348

3. Phosphoserine Phosphatase (L-Serine), EC 3.1.3.3
   Water + O-Phospho-L-serine → hydrogenphosphate + L-serine  (cytoplasm)
   Genes: Paeniclostridium_sordellii_UMC4401__.RAST.CDS.2638 or Paeniclostridium_sordellii_UMC4401__.RAST.CDS.2211 or Paeniclostridium_sordellii_UMC4401__.RAST.CDS.2210

4. Glycine Hydroxymethyltransferase, Reversible, EC 2.1.2.1
   L-serine + 5,6,7,8-Tetrahydrofolate ⇌ Glycine + Water + 5,10-Methylenetetrahydrofolate  (cytoplasm)
   Genes: Paeniclostridium_sordellii_UMC4401__.RAST.CDS.3187

5. glycine-cleavage complex, EC 1.4.4.2
   Glycine + proton + Lipoylprotein → S-Aminomethyldihydrolipoylprotein + Carbon dioxide  (cytoplasm)
   Genes: Paeniclostridium_sordellii_UMC4401__.RAST.CDS.593 or Paeniclostridium_sordellii_UMC4401__.RAST.CDS.592

6. glycine cleavage complex, EC 2.1.2.10
   S-Aminomethyldihydrolipoylprotein + 5,6,7,8-Tetrahydrofolate → Dihydrolipolprotein + 5,10-Methylenetetrahydrofolate + Ammonium  (cytoplasm)
   Genes: Paeniclostridium_sordellii_UMC4401__.RAST.CDS.3118 and unknown gene

7. glycine-cleavage complex, EC 1.8.1.4
   Dihydrolipolprotein + Nicotinamide adenine dinucleotide → proton + Lipoylprotein + Nicotinamide adenine dinucleotide - reduced  (cytoplasm)
   Genes: Paeniclostridium_sordellii_UMC4401__.RAST.CDS.3112 or (Paeniclostridium_sordellii_UMC4401__.RAST.CDS.3118 and unknown gene) or (Paeniclostridium_sordellii_UMC4401__.RAST.CDS.593 and Paeniclostridium_sordellii_UMC4401__.RAST.CDS.592 and Paeniclostridium_sordellii_UMC4401__.RAST.CDS.3118)

8. glycine C-acetyltransferase, EC 2.3.1.29
   Acetyl-CoA + Glycine ⇌ L-2-amino-3-oxobutanoic acid + Coenzyme A  (cytoplasm)
   Genes: Paeniclostridium_sordellii_UMC4401__.RAST.CDS.3249

9. L-threonine dehydrogenase, EC 1.1.1.103
   Nicotinamide adenine dinucleotide + L-threonine → L-2-amino-3-oxobutanoic acid + proton + Nicotinamide adenine dinucleotide - reduced  (cytoplasm)
   Genes: Paeniclostridium_sordellii_UMC4401__.RAST.CDS.3248

10. L-Threonine Deaminase, EC 4.3.1.19
   L-threonine → 2-Oxobutanoate + Ammonium  (cytoplasm)
   Genes: Paeniclostridium_sordellii_UMC4401__.RAST.CDS.122

11. 2-Oxobutanoate Dehydrogenase, Cytosolic
   2-Oxobutanoate + Coenzyme A + Nicotinamide adenine dinucleotide → Carbon dioxide + Nicotinamide adenine dinucleotide - reduced + Propanoyl-CoA  (cytoplasm)